MapMan bin: RNA biosynthesis > transcriptional regulation > transcriptional repression > LEUNIG-SEUSS repressor complex > component LUG/LUH
Species: Trifolium pratense
Database: MapMan bin assignment (PLAZA 5.0)
Identifier: 15.5.51.6.1
Parent bin: RNA biosynthesis > transcriptional regulation > transcriptional repression > LEUNIG-SEUSS repressor complex

Genes assigned to this bin (13):
- TPR.G16321
- TPR.G16322
- TPR.G16331
- TPR.G16337
- TPR.G16349
- TPR.G16352
- TPR.G16509
- TPR.G20092
- TPR.G26760
- TPR.G34692
- TPR.G7073
- TPR.G7604
- TPR.G9030
